# Protein translocation > nucleus > nucleocytoplasmic transport > RAN GTPase cycle > RanGDP-specific nuclear import factor (NTF2)

Organism: Physcomitrium patens
Source: MapMan bin assignment (MapMan store resource 542)

Genes assigned to this bin (3):
- pp3c11_12220v3.1
- pp3c2_25620v3.1
- pp3c7_12750v3.1

Identifier: 23.5.2.3.4
Parent bin: Protein translocation > nucleus > nucleocytoplasmic transport > RAN GTPase cycle
